UDP-alpha-D-xylose biosynthesis in Deminuibacter soli

Class: Nucleotide-sugar biosynthesis. Proteins placed by automatic annotation (unreviewed entries).

Other members. Genes: DXN05_15410 (A0A3E1NHJ8), DXN05_07725 (A0A3E1NL83)
